Organism: Desulfobulbus oralis. Proteins placed by automatic annotation (unreviewed entries).

Sub-pathway: biotin from 7,8-diaminononanoate
Step 1 of 2: dethiobiotin synthase (EC 6.3.3.3). Genes: bioD (CAY53_04300, A0A2L1GM87)
  (7R,8S)-7,8-diammoniononanoate + CO2 + ATP = (4R,5S)-dethiobiotin + ADP + phosphate + 3 H(+) [RHEA:15805]
  (7R,8S)-8-amino-7-(carboxyamino)nonanoate + ATP = (4R,5S)-dethiobiotin + ADP + phosphate + H(+) [RHEA:63684]

Not placed at a step:
Member: malonyl-[acyl-carrier protein] O-methyltransferase (EC 2.1.1.197). Genes: bioC (CAY53_04305, A0A2L1GM82)
  malonyl-[ACP] + S-adenosyl-L-methionine = malonyl-[ACP] methyl ester + S-adenosyl-L-homocysteine [RHEA:17105]

Pathway: biotin biosynthesis (cofactor biosynthesis) in Desulfobulbus oralis.
